Vitamin B6 metabolism - Borrelia venezuelensis
KEGG pathway bvw00750
Organism: Borrelia venezuelensis (Prokaryotes > Bacteria > Spirochaetota > Borrelia)
Projected from a reference pathway through KEGG orthologs, so not all of it need apply to this organism.
Class: Metabolism > Metabolism of cofactors and vitamins

Reactions
Pyridoxal => Pyridoxal phosphate. ATP + Pyridoxal <=> ADP + Pyridoxal phosphate (R00174, EC 2.7.1.35). Catalysed by pyridoxine kinase: bvRMA01_000777.
Pyridoxine => Pyridoxine phosphate. ATP + Pyridoxine <=> ADP + Pyridoxine phosphate (R01909, EC 2.7.1.35). Catalysed by pyridoxine kinase: bvRMA01_000777.
Pyridoxamine => Pyridoxamine phosphate. ATP + Pyridoxamine <=> ADP + Pyridoxamine phosphate (R02493, EC 2.7.1.35). Catalysed by pyridoxine kinase: bvRMA01_000777.
